Pathway: Amino sugar and nucleotide sugar metabolism - Natronocytophaga cellulosiphila ABcell3
KEGG pathway ncel00520
Organism: Natronocytophaga cellulosiphila ABcell3
Derived from the reference map by orthology, which does not show that the pathway is active here.
Only part of this genome's gene assignments is listed here.
Class: Metabolism > Glycan biosynthesis and metabolism

Reactions
  UDP-glucose <=> UDP-alpha-D-galactose (R00291, EC 5.1.3.2). Catalysed by UDP-glucose 4-epimerase: galE (RCC89_05355).
